A KEGG organism pathway
Organism: Pelodiscus sinensis (Chinese soft-shelled turtle) (Eukaryotes > Animals > Reptiles > Testudines)
Derived from the reference map by orthology, which does not show that the pathway is active here.

Reaction sequence 1
1) D-Fructose 6-phosphate => D-Glucosamine 6-phosphate. L-Glutamine + D-Fructose 6-phosphate <=> L-Glutamate + D-Glucosamine 6-phosphate (R00768, EC 2.6.1.16). Catalysed by glutamine---fructose-6-phosphate transaminase (isomerizing): GFPT2 (102455857), GFPT1 (102457021).
2) D-Glucosamine 6-phosphate => N-Acetyl-D-glucosamine 6-phosphate. Acetyl-CoA + D-Glucosamine 6-phosphate <=> CoA + N-Acetyl-D-glucosamine 6-phosphate (R02058, EC 2.3.1.4). Catalysed by glucosamine-phosphate N-acetyltransferase: GNPNAT1 (102443645).
3) N-Acetyl-D-glucosamine 6-phosphate <=> N-Acetyl-alpha-D-glucosamine 1-phosphate (R08193, EC 5.4.2.3). Catalysed by phosphoacetylglucosamine mutase: PGM3 (102451482).
4) N-Acetyl-alpha-D-glucosamine 1-phosphate => UDP-N-acetyl-alpha-D-glucosamine. UTP + N-Acetyl-alpha-D-glucosamine 1-phosphate <=> Diphosphate + UDP-N-acetyl-alpha-D-glucosamine (R00416, EC 2.7.7.23). Catalysed by UDP-N-acetylglucosamine/UDP-N-acetylgalactosamine diphosphorylase: UAP1L1 (102457317), UAP1 (102459048).

Reaction sequence 2
1) alpha-D-Glucose => alpha-D-Glucose 6-phosphate. ATP + alpha-D-Glucose <=> ADP + alpha-D-Glucose 6-phosphate (R01786, EC 2.7.1.1, 2.7.1.2). Catalysed by hexokinase: 102447192, HK1 (102451343), 102451581; glucokinase: GCK (102457711).
2) alpha-D-Glucose 6-phosphate <=> D-Glucose 1-phosphate. D-Glucose 1-phosphate <=> alpha-D-Glucose 6-phosphate (R00959, EC 5.4.2.2). Catalysed by phosphoglucomutase: PGM1 (102456218); phosphoglucomutase / phosphopentomutase: PGM2 (102463751).
3) D-Glucose 1-phosphate <=> UDP-glucose. UTP + D-Glucose 1-phosphate <=> Diphosphate + UDP-glucose (R00289, EC 2.7.7.9). Catalysed by UTP--glucose-1-phosphate uridylyltransferase: UGP2 (102463952).

Reaction sequence 3
1) D-Mannose => D-Mannose 6-phosphate. ATP + D-Mannose <=> ADP + D-Mannose 6-phosphate (R01326, EC 2.7.1.1). Catalysed by hexokinase: 102447192, HK1, 102451581.
2) D-Mannose 6-phosphate <=> D-Mannose 1-phosphate (R01818, EC 5.4.2.8). Catalysed by phosphomannomutase: PMM2 (102451266), PMM1 (102457454).
3) D-Mannose 1-phosphate <=> GDP-mannose. GTP + D-Mannose 1-phosphate <=> Diphosphate + GDP-mannose (R00885, EC 2.7.7.13). Catalysed by mannose-1-phosphate guanylyltransferase: GMPPB (102443892).

Reaction sequence 4
1) alpha-D-Galactose => alpha-D-Galactose 1-phosphate. ATP + alpha-D-Galactose <=> ADP + alpha-D-Galactose 1-phosphate (R01092, EC 2.7.1.6). Catalysed by galactokinase: GALK1 (102445938).
2) alpha-D-Galactose 1-phosphate <=> UDP-alpha-D-galactose. UDP-glucose + alpha-D-Galactose 1-phosphate <=> D-Glucose 1-phosphate + UDP-alpha-D-galactose (R00955, EC 2.7.7.12). Catalysed by UDPglucose--hexose-1-phosphate uridylyltransferase: GALT (102453508).

Reaction sequence 5 (genes listed for only part of it)
1) UDP-glucose => UDP-glucuronate. UDP-glucose + H2O + 2 NAD+ <=> UDP-glucuronate + 2 NADH + 2 H+ (R00286, EC 1.1.1.22). Catalysed by UDPglucose 6-dehydrogenase: UGDH (102457895).
2) UDP-glucuronate => UDP-D-xylose. UDP-glucuronate <=> UDP-D-xylose + CO2 (R01384, EC 4.1.1.35). Catalysed by UDP-glucuronate decarboxylase: UXS1 (102453957).
3) UDP-D-xylose <=> UDP-L-arabinose. Reaction R01473. No gene is listed for this step.

Further reactions
N-Acetyl-alpha-D-galactosamine 1-phosphate <=> UDP-N-acetyl-D-galactosamine. UTP + N-Acetyl-alpha-D-galactosamine 1-phosphate <=> Diphosphate + UDP-N-acetyl-D-galactosamine (R10183, EC 2.7.7.83). Catalysed by UDP-N-acetylglucosamine/UDP-N-acetylgalactosamine diphosphorylase: UAP1L1, UAP1.
N-Acetyl-D-glucosamine => N-Acetyl-D-glucosamine 6-phosphate. ATP + N-Acetyl-D-glucosamine <=> ADP + N-Acetyl-D-glucosamine 6-phosphate (R01201, EC 2.7.1.59). Catalysed by N-acetylglucosamine kinase: NAGK (102449697).
D-Fructose 6-phosphate <=> D-Mannose 6-phosphate. D-Mannose 6-phosphate <=> D-Fructose 6-phosphate (R00772, EC 5.3.1.8). Catalysed by mannose-6-phosphate isomerase: MPI (102454725).
UDP-glucose <=> UDP-alpha-D-galactose (R00291, EC 5.1.3.2). Catalysed by UDP-glucose 4-epimerase: GALE (102461013).
L-Fucose 1-phosphate <=> GDP-L-fucose. GTP + L-Fucose 1-phosphate <=> Diphosphate + GDP-L-fucose (R01951, EC 2.7.7.30). Catalysed by fucose-1-phosphate guanylyltransferase: FPGT (102460460).
D-Glucosamine 6-phosphate => D-Fructose 6-phosphate. D-Glucosamine 6-phosphate + H2O <=> D-Fructose 6-phosphate + Ammonia (R00765, EC 3.5.99.6). Catalysed by glucosamine-6-phosphate deaminase: GNPDA2 (102444949), GNPDA1 (102451916).
Chitin => N-Acetyl-D-glucosamine. Chitin + H2O <=> N-Acetyl-D-glucosamine + Chitin (R01206, EC 3.2.1.14). Catalysed by chitinase: 102446777, 102447198, 102447603, 102449311, 102449541, 102450356.
N-Acetyl-D-mannosamine => N-Acetyl-D-mannosamine 6-phosphate. ATP + N-Acetyl-D-mannosamine <=> ADP + N-Acetyl-D-mannosamine 6-phosphate (R02705, EC 2.7.1.60). Catalysed by bifunctional UDP-N-acetylglucosamine 2-epimerase / N-acetylmannosamine kinase: GNE (102453785).
N-Acetyl-D-glucosamine 6-phosphate => D-Glucosamine 6-phosphate. N-Acetyl-D-glucosamine 6-phosphate + H2O <=> D-Glucosamine 6-phosphate + Acetate (R02059, EC 3.5.1.25). Catalysed by N-acetylglucosamine-6-phosphate deacetylase: AMDHD2 (102458762).
D-Glucosamine => D-Glucosamine 6-phosphate. ATP + D-Glucosamine <=> ADP + D-Glucosamine 6-phosphate (R01961, EC 2.7.1.1). Catalysed by hexokinase: 102447192, HK1, 102451581.
Chitin => Chitobiose. Chitin + H2O <=> Chitobiose + Chitin (R02334, EC 3.2.1.14). Catalysed by chitinase: 102446777, 102447198, 102447603, 102449311, 102449541, 102450356.
Chitobiose => N-Acetyl-D-glucosamine. Chitobiose + H2O <=> 2 N-Acetyl-D-glucosamine (R00022, EC 3.2.1.52). Catalysed by hexosaminidase: HEXA (102446513), HEXB (102461554).
alpha-D-Glucose 6-phosphate <=> beta-D-Fructose 6-phosphate (R02740, EC 5.3.1.9). Catalysed by glucose-6-phosphate isomerase: GPI (102457553).
alpha-D-Glucose 6-phosphate <=> D-Fructose 6-phosphate (R13199, EC 5.3.1.9). Catalysed by glucose-6-phosphate isomerase: GPI.
D-Fructose => D-Fructose 6-phosphate. ATP + D-Fructose <=> ADP + D-Fructose 6-phosphate (R00760, EC 2.7.1.1). Catalysed by hexokinase: 102447192, HK1, 102451581.
N-Acetyl-D-galactosamine => N-Acetyl-alpha-D-galactosamine 1-phosphate. N-Acetyl-D-galactosamine + ATP <=> N-Acetyl-alpha-D-galactosamine 1-phosphate + ADP (R08967, EC 2.7.1.157). Catalysed by N-acetylgalactosamine kinase: GALK2 (102462792).

The pathway described above: Amino sugar and nucleotide sugar metabolism - Pelodiscus sinensis (Chinese soft-shelled turtle)
KEGG pathway pss00520
Class: Metabolism > Glycan biosynthesis and metabolism

Modules complete in this genome
UDP-Glc biosynthesis, Glc => UDP-Glc (M00549)
UDP-Gal biosynthesis, Gal => UDP-Gal (M00554)
UDP-GlcNAc biosynthesis, eukaryotes, Fru-6P => UDP-GlcNAc (M00892)
UDP-GlcNAc biosynthesis, GlcNAc => UDP-GlcNAc (M01003)
GDP-Man biosynthesis, Man => GDP-Man (M01015)
GDP-Man biosynthesis, Fru-6P => GDP-Man (M01000)
